# Protein biosynthesis > translation initiation > Pre-Initiation Complex (PIC) module > eIF1 PIC assembly factor activity > assembly factor (eIF1)

Organism: Oryza sativa Kitaake
Source: MapMan bin assignment (PLAZA 5.0)

Genes assigned to this bin (4):
OsKitaake04g271600, OsKitaake05g201000, OsKitaake07g169100, OsKitaake01g361300

Identifier: 17.4.1.1.1
Parent bin: Protein biosynthesis > translation initiation > Pre-Initiation Complex (PIC) module > eIF1 PIC assembly factor activity
